# Enzyme classification > EC_1 oxidoreductases > EC_1.1 oxidoreductase acting on CH-OH group of donor

Organism: Spirodela polyrhiza
Source: MapMan bin assignment (MapMan store resource 545)

Genes assigned to this bin (23):
- spipo0g0033400
- spipo1g0069500
- spipo22g0039700
- spipo32g0003100
- spipo22g0040000
- spipo15g0032400
- spipo3g0088700
- spipo14g0022900
- spipo17g0012300
- spipo4g0036800
- spipo0g0017900
- spipo29g0026200
- spipo8g0040000
- spipo18g0011900
- spipo19g0016500
- spipo12g0039400
- spipo4g0064900
- spipo2g0124600
- spipo8g0040300
- spipo16g0029200
- spipo6g0055900
- spipo9g0067200
- spipo4g0086200

Identifier: 50.1.1
Parent bin: Enzyme classification > EC_1 oxidoreductases
